Protein ubiquitination in Gymnopilus dilepis

Class: Protein modification. Proteins placed by automatic annotation (unreviewed entries).

Other members. Genes: CVT26_002740 (A0A409VEN0), CVT26_015717 (A0A409VFH4), CVT26_009981 (A0A409VL19), CVT26_013304 (A0A409VUT0), CVT26_014258 (A0A409VXL6), CVT26_015355 (A0A409WA95), CVT26_015686 (A0A409WMA5), CVT26_013053 (A0A409WXN4), CVT26_011651 (A0A409WZR5), CVT26_014610 (A0A409X200), CVT26_005164 (A0A409X2U5), CVT26_004700 (A0A409XZ63), CVT26_005667 (A0A409XZS9), CVT26_006311 (A0A409Y0P9), CVT26_014334 (A0A409Y7D8), CVT26_013717 (A0A409YWN4)
